Vesicle trafficking > Golgi-ER retrograde trafficking > vesicle tethering > COG tethering complex > component COG8
Avicennia marina, MapMan bin assignment (PLAZA 5.0)

Identifier: 22.2.3.1.8
Parent bin: Vesicle trafficking > Golgi-ER retrograde trafficking > vesicle tethering > COG tethering complex

Genes assigned to this bin (2):
- MSTRG.14078
- MSTRG.25967
